Lysine biosynthesis VI

Organism: Corymbia citriodora
Source: Plant Reactome R-CCI-1119419; GO: obsolete L-lysine biosynthetic process via diaminopimelate (GO:0009089)

Inferred computationally, by protein orthology, from the curated rice pathway; names of forms and residue numbers follow that pathway's proteins.

Part of: Amino acid biosynthesis

Steps (the source gives no order; links and order are inferred where one step's product is used by another):

Reaction 1: aspartate kinase plastidic
Equation: L-Asp + ATP -> 4-Phospho-L-aspartate + ADP
Takes place in: plastid stroma
Enzyme or catalyst: aspartate kinase, aspartate kinase activity (EC 2.7.2.4)
Where:
  L-Asp = L-aspartate(1-)
  4-Phospho-L-aspartate = 4-phospho-L-aspartic acid
  aspartate kinase = any of gene-BT93_I1063, gene-BT93_F2325
Leads to: step 2

Reaction 2: aspartate-semialdehyde dehydrogenase plastidic
Equation: 4-Phospho-L-aspartate + NADPH + H+ -> L-Aspartate 4-semialdehyde + NADP+ + Pi
Takes place in: plastid stroma
Enzyme or catalyst: gene-BT93_L3197, aspartate-semialdehyde dehydrogenase (NADP+) activity (EC 1.2.1.11)
Where:
  L-Aspartate 4-semialdehyde = L-aspartic 4-semialdehyde
Follows, from another pathway: aspartate kinase (in Homoserine biosynthesis)
Leads to: step 3

Reaction 3: dihydrodipicolinate synthase plastidic
Equation: L-Aspartate 4-semialdehyde + PYR -> 2,3-Dihydrodipicolinate + 2 H2O
Takes place in: plastid stroma
Enzyme or catalyst: Homologues of dihydrodipicolinate synthase (LOC_OS04G18200.1), amine-lyase activity (EC 4.3.3)
Where:
  PYR = pyruvate
  2,3-Dihydrodipicolinate = (S)-2,3-dihydrodipicolinic acid
  Homologues of dihydrodipicolinate synthase (LOC_OS04G18200.1) = any of gene-BT93_D1350, gene-BT93_E1086
Leads to: step 4

Reaction 4: dihydrodipicolinate reductase plastidic
Equation: 2,3-Dihydrodipicolinate + H+ + NAD(P)H -> L-2,3,4,5-Tetrahydrodipicolinate + NAD(P)+
Takes place in: plastid stroma
Enzyme or catalyst: dihydrodipicolinate reductase, 4-hydroxy-tetrahydrodipicolinate reductase activity (EC 1.17.1.8)
Where:
  NAD(P)H = any of NADH, NADPH
  L-2,3,4,5-Tetrahydrodipicolinate = (S)-2,3,4,5-tetrahydrodipicolinate(2-)
  NAD(P)+ = any of NAD+, NADP+
  dihydrodipicolinate reductase = any of Homologues of dihydrodipicolinate reductase (LOC_OS02G24020.1), gene-BT93_L0928
  Homologues of dihydrodipicolinate reductase (LOC_OS02G24020.1) = any of gene-BT93_A0335, gene-BT93_A0158
Follows, from another pathway: dihydrodipicolinate synthase (in Lysine biosynthesis I)
Leads to: step 5

Reaction 5: diaminopimelate aminotransferase plastidic
Equation: L-2,3,4,5-Tetrahydrodipicolinate + L-Glu + H2O -> LL-2,6-Diaminopimelate + 2OG
Takes place in: plastid stroma
Enzyme or catalyst: diaminopimelate aminotransferase, transaminase activity (EC 2.6.1)
Where:
  L-Glu = L-glutamate(1-)
  LL-2,6-Diaminopimelate = LL-2,6-diaminopimelic acid
  2OG = 2-oxoglutarate(2-)
  diaminopimelate aminotransferase = any of gene-BT93_F0870, gene-BT93_G0414
Follows, from another pathway: dihydrodipicolinate reductase (in Lysine biosynthesis I)

Reaction 6: diaminopimelate decarboxylase plastidic
Equation: H+ + meso-diaminopimelate -> CO2 + L-Lys
Takes place in: plastid stroma
Enzyme or catalyst: Homologues of pyridoxal-dependent decarboxylase protein (LOC_OS02G24354.1), diaminopimelate decarboxylase activity (EC 4.1.1.20)
Where:
  meso-diaminopimelate = meso-2,6-diaminopimelic acid
  L-Lys = L-lysinium(1+)
  Homologues of pyridoxal-dependent decarboxylase protein (LOC_OS02G24354.1) = any of gene-BT93_H2216, gene-BT93_L2842

Genes (12): gene-BT93_A0158, gene-BT93_A0335, gene-BT93_D1350, gene-BT93_E1086, gene-BT93_F0870, gene-BT93_F2325, gene-BT93_G0414, gene-BT93_H2216, gene-BT93_I1063, gene-BT93_L0928, gene-BT93_L2842, gene-BT93_L3197